Protein homeostasis > ubiquitin-proteasome system > ubiquitin-fold protein deconjugation > ubiquitin deconjugation > UBP deubiquitinase activities > deubiquitinase (UBP6-7)
Anthoceros agrestis, MapMan bin assignment (PLAZA 5.0)

Identifier: 19.2.3.1.1.4
Parent bin: Protein homeostasis > ubiquitin-proteasome system > ubiquitin-fold protein deconjugation > ubiquitin deconjugation > UBP deubiquitinase activities

Genes assigned to this bin (1):
- AagrBONN_evm.TU.Sc2ySwM_117.798
